2-dehydro-3-deoxy-D-gluconate degradation in Duffyella gerundensis

Class: Carbohydrate acid metabolism. Proteins placed by automatic annotation (unreviewed entries).

Sub-pathway: D-glyceraldehyde 3-phosphate and pyruvate from 2-dehydro-3-deoxy-D-gluconate
Step 2 of 2: 2-dehydro-3-deoxy-phosphogluconate aldolase (EC 4.1.2.14); 2-dehydro-3-deoxy-phosphogluconate/2-dehydro-3-deoxy-6-phosphogalactonate aldolase (EC 4.1.2.55). Genes: eda (EM595_2123, A0A0U5L5L4)
  2-dehydro-3-deoxy-6-phospho-D-gluconate = D-glyceraldehyde 3-phosphate + pyruvate [RHEA:17089]
